Organism: Oryza sativa japonica
Source: OryzaCyc PMN 17 (computationally predicted pathway/genome database)

Steps:
1. GLT-tRNAs + L-glutamate + ATP => Charged-GLT-tRNAs + pyrophosphate + AMP (EC 6.1.1.17)
   no enzyme is linked to this step in the database
2. Charged-GLT-tRNAs + NADPH + H+ => (S)-4-amino-5-oxopentanoate + NADP+ + GLT-tRNAs (EC 1.2.1.70)
   enzyme: glutamyl-tRNA reductase, encoded by Os10g0502400
3. (S)-4-amino-5-oxopentanoate => 5-aminolevulinate (EC 5.4.3.8)
   enzyme: glutamate-1-semialdehyde 2,1-aminomutase, encoded by Os08g0532200
4. 2 5-aminolevulinate => H+ + 2 H2O + porphobilinogen (EC 4.2.1.24)
   enzyme: porphobilinogen synthase, encoded by Os06g0704600
5. 4 porphobilinogen + H2O => preuroporphyrinogen + 4 ammonium (EC 2.5.1.61)
   enzyme: hydroxymethylbilane synthase, encoded by Os02g0168800
6. preuroporphyrinogen => uroporphyrinogen-III + H2O (EC 4.2.1.75)
   enzyme: uroporphyrinogen-III synthase, encoded by Os03g0186100

Genes (5): Os10g0502400, Os08g0532200, Os06g0704600, Os02g0168800, Os03g0186100

This is the pathway uroporphyrinogen-III I (from glutamate)

Identifier: PWY-5188
Pathway class: Uroporphyrinogen-III-Biosynthesis
Part of: superpathway of heme b biosynthesis from glutamate
References: PMID 14633982

Summary:
Supporting evidence for this pathway in Oryza sativa Japonica Group: This pathway is on the list of Common Viridiplantae Pathways (CVP) generated for the COMET project, which includes pathways that are thought to be present in all or most Viridiplantae species including algae. All UPP pathways are automatically imported into databases regardless of Pathologic predictions. Summary from MetaCyc: Tetrapyrroles are compounds whose molecules have four rings of the pyrrole type, generally linked together by single-atom bridges between the alpha positions of the five-membered pyrrole rings. Tetrapyrroles function as a metal-binding cofactor in many important enzymes, proteins and pigments, such as heme, chlorophyll, cobalamine (vitamin B12), siroheme, and cofator F430. The biosynthesis of all of these cofactors start in a similar manner, with the production of the intermediate uroporphyrinogen-III. This intermediate is an important branch point: its methylation directs it toward siroheme, cobalamin or cofactor F430 synthesis, while decarboxylation directs it toward the synthesis of heme and chlorophyll [PMID 14633982]. The tetrapyrrole biosynthetic pathway shown here, which starts with glutamate, is found in plants, many bacteria (including Escherichia coli), and the archaea. A second tetrapyrrole biosynthetic pathway, which is found in animals, fungi, certain protozoans, and members of the α-proteobacteria, starts with glycine and succinyl-coA (see tetrapyrrole biosynthesis II (from glycine)). Interestingly, both pathways are present in the chloroplast-containing protozoan Euglena gracilis. Regardless whether the starting point is glycine or glutamate, both pathways converge at the intermediate 5-aminolevulinate and proceed through the important intermediate uroporphyrinogen-III, which is a major branch point that leads to biosynthesis of different tetrapyrrole compounds, such as the corrinoid cobalamine (vitamin B12) (see MetaCyc pathway adenosylcobalamin biosynthesis II (aerobic)), the methanogenic coenzyme F430 (see factor 430 biosynthesis), siroheme (see siroheme biosynthesis, and heme D.
